Organism: Amborella trichopoda
Source: MapMan bin assignment (PLAZA 5.0)

Genes assigned to this bin (1):
- ATR0691G082

MapMan bin: Amino acid metabolism > degradation > proline > proline dehydrogenase
Identifier: 4.2.3.1
Parent bin: Amino acid metabolism > degradation > proline
